5-phospho-alpha-D-ribose 1-diphosphate biosynthesis in Oleomonas cavernae

Class: Metabolic intermediate biosynthesis. Proteins placed by automatic annotation (unreviewed entries).

Sub-pathway: 5-phospho-alpha-D-ribose 1-diphosphate from D-ribose 5-phosphate (route I)
Step 1 of 1: ribose-phosphate diphosphokinase (EC 2.7.6.1). Genes: prs (D3874_06620, A0A418W9W9)
  D-ribose 5-phosphate + ATP = 5-phospho-alpha-D-ribose 1-diphosphate + AMP + H(+) [RHEA:15609]
